Organism: Chenopodium quinoa
Source: MapMan bin assignment (MapMan store resource 546)

Genes assigned to this bin (1):
- yp_009380116.1

MapMan bin: Photosynthesis > photophosphorylation > ATP synthase complex > membrane CF0 subcomplex > subunit b
Identifier: 1.1.9.1.2
Parent bin: Photosynthesis > photophosphorylation > ATP synthase complex > membrane CF0 subcomplex
